A KEGG organism pathway
Organism: Daphnia pulicaria (Eukaryotes > Animals > other Arthropods > Crustaceans)
Derived from the reference map by orthology, which does not show that the pathway is active here.

Reactions
* 1-Methylxanthine => 1-Methyluric acid. 1-Methylxanthine + H2O + Oxygen <=> 1-Methyluric acid + Hydrogen peroxide (R07942, EC 1.17.3.2). Catalysed by xanthine dehydrogenase/oxidase: 124335929, ry (124312636), 124335927.
* 1,3,7-Trimethyluric acid => 3,6,8-Trimethylallantoin. 1,3,7-Trimethyluric acid + Oxygen + 2 H2O <=> 3,6,8-Trimethylallantoin + CO2 + Hydrogen peroxide (R07981, EC 1.7.3.3). Catalysed by urate oxidase: Uro (124328924).
* 1,7-Dimethylxanthine => 1,7-Dimethyluric acid. 1,7-Dimethylxanthine + Oxygen + H2O <=> 1,7-Dimethyluric acid + Hydrogen peroxide (R07977, EC 1.17.3.2). Catalysed by xanthine dehydrogenase/oxidase: 124335929, ry, 124335927.
* Theobromine => 3,7-Dimethyluric acid. Theobromine + H2O + Oxygen <=> 3,7-Dimethyluric acid + Hydrogen peroxide (R07978, EC 1.17.3.2). Catalysed by xanthine dehydrogenase/oxidase: 124335929, ry, 124335927.
* 7-Methylxanthine => 7-Methyluric acid. 7-Methylxanthine + Oxygen + H2O <=> 7-Methyluric acid + Hydrogen peroxide (R07979, EC 1.17.3.2). Catalysed by xanthine dehydrogenase/oxidase: 124335929, ry, 124335927.

This pathway is Caffeine metabolism - Daphnia pulicaria.
KEGG pathway dpz00232
Class: Metabolism > Biosynthesis of other secondary metabolites
